# Vesicle trafficking > endocytic trafficking > ubiquitylated cargo adaptation > ubiquitin adaptor protein (TOL)

Organism: Coffea canephora
Source: MapMan bin assignment (PLAZA 5.0)

Genes assigned to this bin (7):
Cc00_g05570, Cc01_g18280, Cc02_g00250, Cc06_g00600, Cc06_g00610, Cc08_g09130, Cc10_g13410

Identifier: 22.4.3.1
Parent bin: Vesicle trafficking > endocytic trafficking > ubiquitylated cargo adaptation
